Protein biosynthesis > ribosome biogenesis > small ribosomal subunit (SSU) > SSU proteome > component RPS4
Glycine max, MapMan bin assignment (PLAZA 5.0)

Identifier: 17.1.3.1.5
Parent bin: Protein biosynthesis > ribosome biogenesis > small ribosomal subunit (SSU) > SSU proteome

Genes assigned to this bin (6):
- LOC100811336 (40S ribosomal protein S4-1)
- LOC100795220 (40S ribosomal protein S4-1)
- LOC100500000 (putative 40S ribosomal protein S4)
- LOC547645 (40S ribosomal S4 protein)
- LOC100812132 (40S ribosomal protein S4-1-like)
- LOC100801792 (40S ribosomal protein S4)
